A KEGG organism pathway
Organism: Phytophthora sojae (Eukaryotes > Protists > Stramenopiles > Oomycetes)
The steps and any description are KEGG's general ones. This genome's genes are matched to them by orthology.

[Reactions]
Delta7-Avenasterol => 5-Dehydroavenasterol. Delta7-Avenasterol + 2 Ferrocytochrome b5 + Oxygen + 2 H+ <=> 5-Dehydroavenasterol + 2 Ferricytochrome b5 + 2 H2O (R07486, EC 1.14.19.20). Catalysed by Delta7-sterol 5-desaturase: PHYSODRAFT_474456.
5-Dehydroavenasterol <=> Isofucosterol (R07487, EC 1.3.1.21). Catalysed by 7-dehydrocholesterol reductase: PHYSODRAFT_317102.
Episterol => 5-Dehydroepisterol. Episterol + 2 Ferrocytochrome b5 + Oxygen + 2 H+ <=> 5-Dehydroepisterol + 2 Ferricytochrome b5 + 2 H2O (R07491, EC 1.14.19.20). Catalysed by Delta7-sterol 5-desaturase: PHYSODRAFT_474456.
5-Dehydroepisterol <=> 24-Methylenecholesterol (R07492, EC 1.3.1.21). Catalysed by 7-dehydrocholesterol reductase: PHYSODRAFT_317102.
Lathosterol => 7-Dehydrocholesterol. Lathosterol + 2 Ferrocytochrome b5 + Oxygen + 2 H+ <=> 7-Dehydrocholesterol + 2 Ferricytochrome b5 + 2 H2O (R07215, EC 1.14.19.20). Catalysed by Delta7-sterol 5-desaturase: PHYSODRAFT_474456.
7-Dehydrocholesterol => Cholesterol. Cholesterol + NAD+ <=> 7-Dehydrocholesterol + NADH + H+ (R01451, EC 1.3.1.21). Catalysed by 7-dehydrocholesterol reductase: PHYSODRAFT_317102.
7-Dehydrocholesterol => Cholesterol. Cholesterol + NADP+ <=> 7-Dehydrocholesterol + NADPH + H+ (R01456, EC 1.3.1.21). Catalysed by 7-dehydrocholesterol reductase: PHYSODRAFT_317102.
Episterol => 5,7,24(28)-Ergostatrienol. Episterol + 2 Ferrocytochrome b5 + Oxygen + 2 H+ <=> 5,7,24(28)-Ergostatrienol + 2 Ferricytochrome b5 + 2 H2O (R07505). Catalysed by Delta7-sterol 5-desaturase: PHYSODRAFT_474456.
Cholesterol <=> Cholesterol ester. Acyl-CoA + Cholesterol <=> CoA + Cholesterol ester (R01461, EC 2.3.1.26). Catalysed by sterol O-acyltransferase: PHYSODRAFT_350290.
Cholesterol ester => Cholesterol. Cholesterol ester + H2O <=> Cholesterol + Fatty acid (R01462, EC 3.1.1.13). Catalysed by lysosomal acid lipase/cholesteryl ester hydrolase: PHYSODRAFT_253042, PHYSODRAFT_320777, PHYSODRAFT_331176, PHYSODRAFT_331185, PHYSODRAFT_331273, PHYSODRAFT_392559, PHYSODRAFT_500731, PHYSODRAFT_502128; TAG lipase / steryl ester hydrolase / phospholipase A2 / LPA acyltransferase: PHYSODRAFT_261626, PHYSODRAFT_299378, PHYSODRAFT_323316.

This pathway is Steroid biosynthesis - Phytophthora sojae.
KEGG pathway psoj00100
Class: Metabolism > Lipid metabolism
